Organism: Haplochromis burtoni. Proteins placed by automatic annotation (unreviewed entries).

Sub-pathway: 7,8-dihydroneopterin triphosphate from GTP
Step 1 of 1: GTP cyclohydrolase I (EC 3.5.4.16). Genes: ENSHBUG00000015632.1 (A0A3Q2VQ41), ENSHBUG00000023634.1 (A0A3Q2W992)
  GTP + H2O = 7,8-dihydroneopterin 3'-triphosphate + formate + H(+) [RHEA:17473]

Pathway: 7,8-dihydroneopterin triphosphate biosynthesis (cofactor biosynthesis) in Haplochromis burtoni.
